Sucrose metabolism in Streptococcus oralis subsp. dentisani

Class: Glycan biosynthesis. Proteins placed by automatic annotation (unreviewed entries).

Other members. Genes: CYK16_00995 (A0A2I1UFW5)
